Reactions with no subsystem in Chondromyces apiculatus DSM 436
Subsystem of EMBL GEMs Chondromyces apiculatus DSM 436, a genome-scale metabolic model of Chondromyces apiculatus DSM 436. It holds 21 reactions and 18 genes.

reaction | equation | compartment | EC | gene rule | PMID
Alcohol dehydrogenase (propanol) | Nicotinamide adenine dinucleotide + 1-Propanol ⇌ H+ + Nicotinamide adenine dinucleotide - reduced + Propanal | cytosol | 1.1.1.202 | WP_044236815.1 | -
3 hydroxyacyl CoA dehydratase  3 hydroxydodecanoyl CoA | (S)-3-Hydroxydodecanoyl-CoA ⇌ H2O + Trans Dodec 2 enoyl CoA | cytosol | - | WP_044240311.1 or WP_081864691.1 | -
NAD(P)H-flavin oxidoreductase | Reduced FMN + Nicotinamide adenine dinucleotide phosphate → FMN + H+ + Nicotinamide adenine dinucleotide phosphate - reduced | cytosol | 1.5.1.39 | - | -
Glutaredoxin reductase | Glutaredoxin (oxidized) + 2 Reduced glutathione → Glutaredoxin (reduced) + Oxidized glutathione | cytosol | 1.8.4.2 | WP_044240493.1 or WP_044250679.1 | -
SCYSSL | 2 Reduced glutathione + S-Sulfo-L-cysteine ⇌ L-Cysteine + Oxidized glutathione + H+ + Sulfite | cytosol | - | - | -
Cysteine lyase (nadph) | L-Cysteine + H+ + Nicotinamide adenine dinucleotide phosphate - reduced → L-Alanine + Hydrogen sulfide + Nicotinamide adenine dinucleotide phosphate | cytosol | - | WP_044238181.1 | -
Biomass reaction | 0.000215957 10-Formyltetrahydrofolate + 0.497466 L-Alanine + 0.000215957 S-Adenosyl-L-methionine + 0.286451 L-Arginine + 0.233442 L-Asparagine + 0.233442 L-Aspartate + 52.4155 ATP + 0.00504062 Calcium + 0.00504062 Chloride + 0.000557809 Coenzyme A + 9.68419e-05 Co2+ + 0.129292 CTP + 0.000686609 Cu2+ + 0.0886878 L-Cysteine + 0.0253397 DATP + 0.0261638 DCTP + 0.0261638 DGTP + 0.0253397 DTTP + 0.000215957 Flavin adenine dinucleotide oxidized + 0.00650293 Fe2+ + 0.00756142 Fe3+ + 0.254849 L-Glutamine + 0.254849 L-Glutamate + 0.59329 Glycine + 0.208303 GTP + 47.0666 H2O + 0.0917461 L-Histidine + 0.281354 L-Isoleucine + 0.189029 Potassium + 0.436303 L-Leucine + 0.332324 L-Lysine + 0.148832 L-Methionine + 0.00840103 Magnesium + 0.000215957 5,10-Methylenetetrahydrofolate + 0.000669178 Mn2+ + 9.68419e-05 Menaquinol 8 + 0.00177318 Nicotinamide adenine dinucleotide + 0.000432883 Nicotinamide adenine dinucleotide phosphate + 0.179414 L-Phenylalanine + 0.214074 L-Proline + 0.000215957 Pyridoxal 5'-phosphate + 0.000215957 Riboflavin + 0.208977 L-Serine + 0.004201 Sulfate + 0.000215957 5,6,7,8-Tetrahydrofolate + 0.000215957 Thiamine diphosphate + 0.245675 L-Threonine + 0.0550478 L-Tryptophan + 0.133541 L-Tyrosine + 0.0968419 Undecaprenyl-diphospho-N-acetylmuramoyl-(N-acetylglucosamine)-L-ala-D-glu-meso-2,6-diaminopimeloyl-D-ala-D-ala + 0.139553 UTP + 0.409798 L-Valine + 0.000330231 Zinc → 52.2462 ADP + 52.2462 H+ + 52.242 Phosphate + 0.749462 Diphosphate | cytosol | - | - | -
3 hydroxyacyl CoA dehydrogenase  acetoacetyl CoA | Acetoacetyl-CoA + H+ + Nicotinamide adenine dinucleotide - reduced ⇌ Nicotinamide adenine dinucleotide + S 3 Hydroxybutyryl CoA | cytosol | - | WP_044240074.1 or WP_044241617.1 | -
3 hydroxyacyl CoA dehydratase  3 hydroxybutanoyl CoA | S 3 Hydroxybutyryl CoA ⇌ Crotonoyl-CoA + H2O | cytosol | - | WP_044240311.1 or WP_081864691.1 | -
IMP cyclohydrolase | 5-Formamido-1-(5-phospho-D-ribosyl)imidazole-4-carboxamide → H2O + IMP | cytosol | 3.5.4.10 | WP_044250361.1 | -
3-ketoacyl-CoA thiolase | 3-Oxohexanoyl-CoA + Coenzyme A → Acetyl-CoA + Butanoyl-CoA | cytosol | 2.3.1.9 | WP_044238319.1 | -
Hydroxymethylglutaryl CoA synthase (ir) | Acetoacetyl-CoA + Acetyl-CoA + H2O → Coenzyme A + H+ + Hydroxymethylglutaryl CoA | cytosol | 2.3.3.10 | - | -
Hydroxymethylglutaryl CoA reductase (ir) | 2 H+ + 2 Nicotinamide adenine dinucleotide phosphate - reduced + Hydroxymethylglutaryl CoA → Coenzyme A + 2 Nicotinamide adenine dinucleotide phosphate + R Mevalonate | cytosol | 1.1.1.34 | WP_081865389.1 | -
Methylmalonate semialdehyde dehydrogenase | Coenzyme A + Nicotinamide adenine dinucleotide + 2R 2 Methyl 3 oxopropanoate → CO2 + Nicotinamide adenine dinucleotide - reduced + Propanoyl-CoA | cytosol | - | WP_052376676.1 | -
Phosphoglycerate kinase | 3-Phospho-D-glyceroyl phosphate + ADP ⇌ 3-Phospho-D-glycerate + ATP | cytosol | - | WP_081865318.1 | -
Succinyldiaminopimelate transaminase | L-Glutamate + N-Succinyl-2-L-amino-6-oxoheptanedioate → 2-Oxoglutarate + N-Succinyl-LL-2,6-diaminoheptanedioate | cytosol | 2.6.1.17 | WP_063748702.1 | -
Acetaldehyde:ferredoxin oxidoreductase | Acetaldehyde + H2O + Ferredoxin (oxidized form 4:2) → Acetate + 3 H+ + Ferredoxin (reduced form 4:2) | cytosol | - | WP_081865017.1 | -
Ferredoxin : nadp reductase | H+ + Nicotinamide adenine dinucleotide - reduced + 2 Nicotinamide adenine dinucleotide phosphate + Ferredoxin (reduced form 4:2) → Nicotinamide adenine dinucleotide + 2 Nicotinamide adenine dinucleotide phosphate - reduced + Ferredoxin (oxidized form 4:2) | cytosol | - | WP_052376682.1 | -
Cystathionine g lyase | H2O + L Cystathionine → 2-Oxobutanoate + L-Cysteine + Ammonium | cytosol | - | WP_044248684.1 | -
Cystathionine b lyase | H2O + L Cystathionine → L-Homocysteine + Ammonium + Pyruvate | cytosol | - | WP_044236772.1 | -
Cystathionine b synthase | L-Homocysteine + L-Serine → H2O + L Cystathionine | cytosol | - | - | -

Genes: WP_044236815.1, WP_081865017.1, WP_044238181.1, WP_044248684.1, WP_044236772.1, WP_044240311.1, WP_081864691.1, WP_052376682.1, WP_044240493.1, WP_044250679.1, WP_044240074.1, WP_044241617.1, WP_081865389.1, WP_044250361.1, WP_044238319.1, WP_052376676.1, WP_081865318.1, WP_063748702.1